# Biotin metabolism - Candidatus Profftia tarda
KEGG pathway ptf00780
Organism: Candidatus Profftia tarda (Prokaryotes > Bacteria > Enterobacteria > Profftia)
Projected from a reference pathway through KEGG orthologs, so not all of it need apply to this organism.
Only part of this genome's gene assignments is listed here.
Class: Metabolism > Metabolism of cofactors and vitamins

Pimeloyl-ACP biosynthesis, BioC-BioH pathway, malonyl-ACP => pimeloyl-ACP (module M00572, partly present)
(1) Malonyl-[acyl-carrier protein] => Malonyl-[acp] methyl ester. Reaction R09543.
(2) Malonyl-[acp] methyl ester => 3-Ketoglutaryl-[acp] methyl ester. Malonyl-[acp] methyl ester + Malonyl-[acyl-carrier protein] <=> 3-Ketoglutaryl-[acp] methyl ester + CO2 + Acyl-carrier protein (R10115, EC 2.3.1.41). Catalysed by 3-oxoacyl-[acyl-carrier-protein] synthase I: fabB (PROFFT_A_06740).
(3) 3-Ketoglutaryl-[acp] methyl ester => 3-Hydroxyglutaryl-[acp] methyl ester. 3-Ketoglutaryl-[acp] methyl ester + NADPH + H+ <=> 3-Hydroxyglutaryl-[acp] methyl ester + NADP+ (R10116, EC 1.1.1.100). Catalysed by 3-oxoacyl-[acyl-carrier protein] reductase: fabG (PROFFT_A_05220).
(4) 3-Hydroxyglutaryl-[acp] methyl ester => Enoylglutaryl-[acp] methyl ester. 3-Hydroxyglutaryl-[acp] methyl ester <=> Enoylglutaryl-[acp] methyl ester + H2O (R10117, EC 4.2.1.59). Catalysed by 3-hydroxyacyl-[acyl-carrier-protein] dehydratase: fabZ (PROFFT_A_03660).
(5) Enoylglutaryl-[acp] methyl ester => Glutaryl-[acp] methyl ester. Enoylglutaryl-[acp] methyl ester + NADPH + H+ <=> Glutaryl-[acp] methyl ester + NADP+ (R10118, EC 1.3.1.10). Catalysed by enoyl-[acyl-carrier protein] reductase I: fabI (PROFFT_A_02430).
(6) Glutaryl-[acp] methyl ester => 3-Ketopimeloyl-[acp] methyl ester. Glutaryl-[acp] methyl ester + Malonyl-[acyl-carrier protein] <=> 3-Ketopimeloyl-[acp] methyl ester + CO2 + Acyl-carrier protein (R10119, EC 2.3.1.41). Catalysed by 3-oxoacyl-[acyl-carrier-protein] synthase I: fabB.
(7) 3-Ketopimeloyl-[acp] methyl ester => 3-Hydroxypimeloyl-[acp] methyl ester. 3-Ketopimeloyl-[acp] methyl ester + NADPH + H+ <=> 3-Hydroxypimeloyl-[acp] methyl ester + NADP+ (R10120, EC 1.1.1.100). Catalysed by 3-oxoacyl-[acyl-carrier protein] reductase: fabG.
(8) 3-Hydroxypimeloyl-[acp] methyl ester => Enoylpimeloyl-[acp] methyl ester. 3-Hydroxypimeloyl-[acp] methyl ester <=> Enoylpimeloyl-[acp] methyl ester + H2O (R10121, EC 4.2.1.59). Catalysed by 3-hydroxyacyl-[acyl-carrier-protein] dehydratase: fabZ.
(9) Enoylpimeloyl-[acp] methyl ester => Pimeloyl-[acyl-carrier protein] methyl ester. Enoylpimeloyl-[acp] methyl ester + NADPH + H+ <=> Pimeloyl-[acyl-carrier protein] methyl ester + NADP+ (R10122, EC 1.3.1.10). Catalysed by enoyl-[acyl-carrier protein] reductase I: fabI.
(10) Pimeloyl-[acyl-carrier protein] methyl ester => Pimeloyl-[acyl-carrier protein]. Reaction R09725.

Further reactions
  Biotin => Biotinyl-5'-AMP. ATP + Biotin <=> Diphosphate + Biotinyl-5'-AMP (R01074, EC 6.3.4.15). Catalysed by BirA family transcriptional regulator, biotin operon repressor / biotin---[acetyl-CoA-carboxylase] ligase: birA (PROFFT_A_00700).
  Biotinyl-5'-AMP => Holo-[carboxylase]. Biotinyl-5'-AMP + Apo-[carboxylase] <=> AMP + Holo-[carboxylase] (R05145, EC 6.3.4.15). Catalysed by BirA family transcriptional regulator, biotin operon repressor / biotin---[acetyl-CoA-carboxylase] ligase: birA.
